Cell wall organisation > pectin > homogalacturonan > biosynthesis > GAUT1:GAUT7 galacturonosyltransferase heterodimer > component GAUT7
Elaeis guineensis, MapMan bin assignment (PLAZA 5.0)

Identifier: 21.3.1.1.1.2
Parent bin: Cell wall organisation > pectin > homogalacturonan > biosynthesis > GAUT1:GAUT7 galacturonosyltransferase heterodimer

Genes assigned to this bin (3):
- p5.00_sc00003_p0372
- p5.00_sc00007_p0151
- p5.00_sc00015_p0093
